MapMan bin: Lipid metabolism > glycerolipid biosynthesis > diacylglycerol
Species: Beta vulgaris
Database: MapMan bin assignment (PLAZA 5.0)
Identifier: 5.2.2
Parent bin: Lipid metabolism > glycerolipid biosynthesis
Child terms with annotated genes: Lipid metabolism > glycerolipid biosynthesis > diacylglycerol > phosphatidate phosphatase (LPP-alpha) (2); Lipid metabolism > glycerolipid biosynthesis > diacylglycerol > phosphatidate phosphatase (LPP-beta) (1); Lipid metabolism > glycerolipid biosynthesis > diacylglycerol > phosphatidate phosphatase (LPP-gamma) (1); Lipid metabolism > glycerolipid biosynthesis > diacylglycerol > phosphatidate phosphatase (LPP-epsilon) (1)

Lipid metabolism > glycerolipid biosynthesis > diacylglycerol > phosphatidate phosphatase (LPP-alpha) (2):
EL10Ac6g14292, EL10Ac6g14291

Lipid metabolism > glycerolipid biosynthesis > diacylglycerol > phosphatidate phosphatase (LPP-beta) (1):
EL10Ac5g13022

Lipid metabolism > glycerolipid biosynthesis > diacylglycerol > phosphatidate phosphatase (LPP-gamma) (1):
EL10Ac7g16508

Lipid metabolism > glycerolipid biosynthesis > diacylglycerol > phosphatidate phosphatase (LPP-epsilon) (1):
EL10As8g23913
